Clusters of the STRING functional association network
Organism: Klebsiella pneumoniae subsp. pneumoniae HS11286
Each line gives the genes, then the name.

AEW59005.1, AEW59006.1, AEW59007.1, AEW62322.1, AEW62323.1, AEW62324.1, yohO, AEW62343.1, AEW62344.1, AEW62505.1, AEW62506.1, AEW62507.1 -> Mixed, incl. Programmed cell death, and Histidine kinase
AEW62322.1, AEW62323.1, AEW62324.1, yohO, AEW62505.1, AEW62506.1, AEW62507.1 -> Mixed, incl. Histidine kinase, and LytTR DNA-binding domain
AEW59005.1, AEW59006.1, AEW59007.1, AEW62343.1, AEW62344.1 -> Programmed cell death
ftsI, murE, murF, mraY, murD, ftsW, murG, murC, ddl, ftsA, ftsZ -> Mur ligase middle domain, and Reproduction
AEW59604.1, dgt, AEW59609.1, AEW60752.1, AEW60753.1 -> Mixed, incl. Glycine transporter, and 2-thiouracil desulfurase
AEW60272.1, AEW60273.1, AEW60274.1, aat, AEW60494.1, AEW60495.1, AEW60497.1, AEW60498.1, AEW60499.1, AEW60501.1, ymdB, AEW60635.1, AEW60731.1, AEW60732.1, AEW61603.1, AEW61604.1, AEW61605.1, AEW61606.1, AEW61607.1, AEW61742.1 -> Mixed, incl. Aerobic electron transport chain, and ABC transporter type 1, transmembrane domain
AEW60272.1, AEW60273.1, AEW60274.1, AEW60494.1, AEW60495.1, AEW60731.1, AEW60732.1, AEW61603.1, AEW61604.1, AEW61605.1, AEW61606.1, AEW61607.1, AEW61742.1 -> Aerobic electron transport chain, and ABC transporter type 1, transmembrane domain
AEW60272.1, AEW60273.1, AEW60494.1, AEW60495.1, AEW61603.1, AEW61604.1 -> Aerobic electron transport chain, and ABC transporter transmembrane region
murE, murF, mraY, murD, murG -> Mur ligase middle domain, and Glycosyl transferase, family 4
aat, AEW60497.1, AEW60498.1, AEW60499.1, AEW60501.1, ymdB, AEW60635.1 -> Mixed, incl. Macro domain-like, and Transcription regulator HTH, AsnC-type, conserved site
AEW59672.1, AEW59709.1, AEW59710.1, AEW59711.1, AEW59714.1, AEW59855.1, mdoG, mdoH, AEW60639.1, AEW61203.1, AEW61204.1, AEW61205.1, AEW61220.1, AEW61221.1, AEW61222.1, AEW61619.1, mdoD, AEW62076.1, AEW62077.1, AEW62269.1, AEW62270.1, AEW63223.1, AEW63224.1, AEW63512.1, AEW63513.1, AEW63514.1, AEW63515.1, AEW63516.1, AEW63587.1, AEW63588.1, AEW63589.1, AEW63590.1 -> Mostly uncharacterized, incl. Peptidase S9A, prolyl oligopeptidase, and Glucan biosynthesis protein MdoG/MdoD
AEW59672.1, AEW59855.1, mdoG, mdoH, AEW60639.1, AEW61220.1, AEW61221.1, AEW61222.1, AEW61619.1, mdoD, AEW62076.1, AEW62077.1, AEW62269.1, AEW62270.1, AEW63223.1, AEW63224.1, AEW63587.1, AEW63588.1, AEW63589.1, AEW63590.1 -> Mixed, incl. Peptidase S9A, prolyl oligopeptidase, and Glucan biosynthesis protein MdoG/MdoD
mdoG, mdoH, AEW60639.1, AEW61619.1, mdoD, AEW62269.1, AEW62270.1, AEW63587.1, AEW63588.1, AEW63589.1, AEW63590.1 -> Mixed, incl. Glucan biosynthesis protein MdoG/MdoD, and Protein of unknown function DUF1375
mdoG, mdoH, AEW60639.1, AEW61619.1, mdoD -> Glucan biosynthesis protein MdoG/MdoD, and Protein of unknown function DUF1375
AEW59672.1, AEW59855.1, AEW61220.1, AEW61221.1, AEW61222.1, AEW62076.1, AEW62077.1 -> Mixed, incl. Peptidase S9A, prolyl oligopeptidase, and Beta-lactamase activity
AEW59709.1, AEW59710.1, AEW59711.1, AEW59714.1, AEW61203.1, AEW61204.1, AEW61205.1, AEW63512.1, AEW63513.1, AEW63514.1, AEW63515.1, AEW63516.1 -> Mostly uncharacterized, incl. Anion-transporting ATPase, and DNA primase activity
AEW59709.1, AEW59710.1, AEW59711.1, AEW59714.1, AEW61203.1, AEW61204.1, AEW61205.1 -> Mixed, incl. Anion-transporting ATPase, and Integrase, DNA-binding domain
AEW63512.1, AEW63513.1, AEW63514.1, AEW63515.1, AEW63516.1 -> Mixed, incl. DNA primase activity
AEW59091.1, AEW59092.1, AEW59093.1, AEW59857.1, AEW59858.1, mdtJ, mdtI, AEW61592.1, AEW61593.1, AEW61594.1, mdtK, asr-2, AEW62203.1, AEW62204.1, AEW62365.1, AEW62366.1 -> Mixed, incl. Small multidrug resistance protein, and Entericidin A/B
AEW59091.1, AEW59092.1, AEW59093.1, mdtJ, mdtI, mdtK, asr-2, AEW62203.1, AEW62204.1, AEW62365.1, AEW62366.1 -> Mixed, incl. Small multidrug resistance protein, and Entericidin A/B
AEW59091.1, AEW59092.1, AEW59093.1, mdtJ, mdtI -> Small multidrug resistance protein, and Entericidin A/B
AEW59857.1, AEW59858.1, AEW61592.1, AEW61593.1, AEW61594.1 -> Mixed, incl. Toxin activity, and Methylated-DNA-[protein]-cysteine S-methyltransferase, DNA binding
AEW59126.1, AEW59127.1, AEW59128.1, AEW59137.1, AEW59138.1, AEW63476.1 -> Dodecin-like, and Dienelactone hydrolase family
AEW60887.1, AEW60888.1, rnb, AEW60891.1, dsrB -> Mixed, incl. Ribonuclease II/R, and Transcription regulator, HTH DeoR-type, conserved site
AEW59051.1, AEW59052.1, AEW59547.1, AEW59548.1, AEW59549.1, AEW59550.1, AEW59551.1, AEW59589.1, AEW59590.1, AEW59591.1, AEW60093.1, AEW60094.1, AEW60159.1, AEW60160.1, AEW60796.1, AEW60797.1, AEW63757.1, AEW63758.1 -> DNA integration, and Domain amino terminal to FKBP-type peptidyl-prolyl isomerase
AEW59051.1, AEW59052.1, AEW60093.1, AEW60094.1, AEW60159.1, AEW60160.1, AEW60796.1, AEW60797.1, AEW63757.1, AEW63758.1 -> DNA integration
AEW59547.1, AEW59548.1, AEW59549.1, AEW59550.1, AEW59551.1 -> Mixed, incl. HTH-like domain, and Domain amino terminal to FKBP-type peptidyl-prolyl isomerase
AEW60473.1, mdtG, AEW60643.1, AEW60644.1, AEW61427.1, AEW61428.1, AEW61429.1 -> Mixed, incl. ASCH domain, and Tetracycline resistance protein TetA/multidrug resistance protein MdtG
AEW58819.1, AEW58820.1, AEW59239.1, AEW59552.1, AEW59553.1, AEW59735.1, AEW59736.1, AEW59737.1, AEW59738.1, AEW59739.1, AEW59740.1, AEW60561.1, AEW61236.1, AEW61237.1, AEW61238.1, AEW61239.1, AEW61240.1, AEW61900.1, AEW61989.1, AEW61990.1, AEW61991.1, AEW61992.1, AEW61993.1, AEW61994.1, AEW61995.1, AEW62007.1, AEW62008.1, AEW62009.1, AEW62010.1, AEW62332.1, AEW63292.1, ureD, ureA, ureB, ureC, ureE, ureF, ureG, AEW63300.1, AEW63665.1, AEW63666.1, AEW63667.1, AEW63668.1, AEW63669.1, AEW63670.1, AEW63671.1, AEW63672.1, AEW63675.1 -> Mixed, incl. Branched-chain amino acid transmembrane transporter activity, and Nickel cation binding
AEW59735.1, AEW59736.1, AEW59737.1, AEW59738.1, AEW59739.1, AEW59740.1, AEW61236.1, AEW61237.1, AEW61238.1, AEW61239.1, AEW61240.1, AEW61989.1, AEW61990.1, AEW61991.1, AEW61992.1, AEW61993.1, AEW61994.1, AEW62332.1, AEW63292.1, ureD, ureA, ureB, ureC, ureE, ureF, ureG, AEW63300.1, AEW63667.1, AEW63668.1, AEW63669.1, AEW63670.1, AEW63671.1, AEW63675.1 -> Mixed, incl. Branched-chain amino acid transmembrane transporter activity, and Nickel cation binding
AEW59735.1, AEW59736.1, AEW59737.1, AEW59738.1, AEW59739.1, AEW61236.1, AEW61237.1, AEW61238.1, AEW61239.1, AEW61240.1, AEW61989.1, AEW61990.1, AEW61991.1, AEW61992.1, AEW61993.1, AEW61994.1, AEW63667.1, AEW63668.1, AEW63669.1, AEW63670.1, AEW63671.1, AEW63675.1 -> Mixed, incl. Branched-chain amino acid transmembrane transporter activity, and Leucine binding
AEW59735.1, AEW59736.1, AEW59737.1, AEW59738.1, AEW59739.1, AEW61989.1, AEW61990.1, AEW61991.1, AEW61992.1, AEW61993.1, AEW61994.1, AEW63667.1, AEW63668.1, AEW63669.1, AEW63670.1, AEW63671.1, AEW63675.1 -> Mixed, incl. Branched-chain amino acid transmembrane transporter activity, and Leucine binding
AEW59735.1, AEW59736.1, AEW59737.1, AEW59738.1, AEW59739.1, AEW63667.1, AEW63668.1, AEW63669.1, AEW63670.1, AEW63671.1, AEW63675.1 -> Mixed, incl. Leucine binding, and High-affinity branched-chain amino acid transport system permease protein LivM-like
AEW63667.1, AEW63668.1, AEW63669.1, AEW63670.1, AEW63671.1 -> Mixed, incl. Domain of unknown function (DUF3382), and Leucine binding
AEW59735.1, AEW59736.1, AEW59737.1, AEW59738.1, AEW59739.1 -> Mixed, incl. Leucine binding, and High-affinity branched-chain amino acid transport system permease protein LivM-like
AEW61989.1, AEW61990.1, AEW61991.1, AEW61993.1, AEW61994.1 -> Branched-chain amino acid ATP-binding cassette transporter, and Branched-chain amino acid transmembrane transporter activity
AEW61236.1, AEW61237.1, AEW61238.1, AEW61239.1, AEW61240.1 -> Branched-chain amino acid ATP-binding cassette transporter, and Branched-chain amino acid transmembrane transporter activity
ureD, ureA, ureB, ureC, ureE, ureF, ureG -> Urea metabolic process, and Nickel insertion
ftsN, AEW59595.1, AEW60201.1, rlpA, mrdB, mrdA, rlmH, mrdA-2, ftsI-2, rodZ, AEW63487.1, AEW63488.1 -> Mixed, incl. Serine-type D-Ala-D-Ala carboxypeptidase activity, and SPOR domain
AEW58819.1, AEW58820.1, AEW59239.1, AEW59552.1, AEW59553.1, AEW60561.1, AEW61900.1, AEW62007.1, AEW62008.1, AEW62009.1, AEW62010.1 -> Mixed, incl. Peptidyl-prolyl cis-trans isomerase, PpiC-type, and Protein catabolic process
